Organism: Psychrobacter phenylpyruvicus. Proteins placed by automatic annotation (unreviewed entries).

Sub-pathway: glutathione from L-cysteine and L-glutamate
Step 1 of 2: glutamate--cysteine ligase (EC 6.3.2.2). Genes: gshA (NCTC10526_02415, A0A379LQK3)
  L-cysteine + L-glutamate + ATP = gamma-L-glutamyl-L-cysteine + ADP + phosphate + H(+) [RHEA:13285]
Step 2 of 2: glutathione synthase (EC 6.3.2.3). Genes: gshB (NCTC10526_01865, A0A379LNY1)
  gamma-L-glutamyl-L-cysteine + glycine + ATP = glutathione + ADP + phosphate + H(+) [RHEA:13557]

Pathway: glutathione biosynthesis (sulfur metabolism) in Psychrobacter phenylpyruvicus.
